Glycerophospholipid metabolism in Marinobacterium mangrovicola

Class: Membrane lipid metabolism. Proteins placed by automatic annotation (unreviewed entries).

Member: glycerol-3-phosphate dehydrogenase [NAD(P)(+)] (EC 1.1.1.94); glycerol-3-phosphate dehydrogenase (NAD(+)) (EC 1.1.1.8). Genes: gpsA (CLV83_1572, A0A4R1GYA1)
  sn-glycerol 3-phosphate + NAD(+) = dihydroxyacetone phosphate + NADH + H(+) [RHEA:11092]
  sn-glycerol 3-phosphate + NADP(+) = dihydroxyacetone phosphate + NADPH + H(+) [RHEA:11096]
